Phosphoinositides biosynthesis in Selaginella moellendorffii

Organism: Selaginella moellendorffii. PlantSEED functional roles with their genes and reactions; genes were assigned by protein similarity to curated Arabidopsis enzymes.

Inositol-1-phosphate synthase (EC 5.5.1.4)
  genes: 270269
  alpha-D-Glucose 6-phosphate => Inositol 3-phosphate
Inositol-1-monophosphatase (EC 3.1.3.25)
  genes: 232297, 234860
  H2O + Inositol 3-phosphate => Phosphate + L-Inositol
CDP-diacylglycerol--inositol 3-phosphatidyltransferase (EC 2.7.8.11)
  genes: 411677
  L-Inositol + CDPDIACYLGLYCEROL <=> CMP + H+ + L-1-phosphatidyl-inositols
Phosphatidylinositol 3-kinase (EC 2.7.1.137)
  genes: 97360, 118849
  ATP + L-1-phosphatidyl-inositols <=> ADP + H+ + CPD-177
Phosphatidylinositol 4-kinase alpha (EC 2.7.1.67)
  genes: 92319
  ATP + L-1-phosphatidyl-inositols <=> ADP + H+ + CPD-1108
Phosphatidylinositol 4-kinase beta (EC 2.7.1.67)
  genes: 97324, 269945
  ATP + L-1-phosphatidyl-inositols <=> ADP + H+ + CPD-1108
Phophatidylinositol-4-phosphate 5-kinase (EC 2.7.1.68)
  genes: 449229, 124004, 230263
  ATP + CPD-1108 <=> ADP + H+ + PHOSPHATIDYL-MYO-INOSITOL-45-BISPHOSPHA

Class: Lipids

MetaCyc pathways covered: myo-inositol biosynthesis; 3-phosphoinositide biosynthesis